Pathway: Nicotinate and nicotinamide metabolism - Pseudoalteromonas espejiana
KEGG pathway pea00760
Organism: Pseudoalteromonas espejiana (Prokaryotes > Bacteria > other Gammaproteobacteria > Pseudoalteromonas)
Projected from a reference pathway through KEGG orthologs, so not all of it need apply to this organism.
Class: Metabolism > Metabolism of cofactors and vitamins

NAD biosynthesis, aspartate => quinolinate => NAD (module M00115, complete in this genome):
1) L-Aspartate => Iminoaspartate. L-Aspartate + Oxygen <=> Iminoaspartate + Hydrogen peroxide (R00481, EC 1.4.3.16). Catalysed by L-aspartate oxidase: nadB (PESP_a2952).
2) Iminoaspartate => Quinolinate. Quinolinate + 2 H2O + Orthophosphate <=> Iminoaspartate + Glycerone phosphate (R04292, EC 2.5.1.72). Catalysed by quinolinate synthase: nadA (PESP_a1511).
3) Quinolinate => Nicotinate D-ribonucleotide. Nicotinate D-ribonucleotide + Diphosphate + CO2 <=> Quinolinate + 5-Phospho-alpha-D-ribose 1-diphosphate (R03348, EC 2.4.2.19). Catalysed by nicotinate-nucleotide pyrophosphorylase (carboxylating): nadC (PESP_a3408).
4) Nicotinate D-ribonucleotide <=> Deamino-NAD+. ATP + Nicotinate D-ribonucleotide <=> Diphosphate + Deamino-NAD+ (R03005, EC 2.7.7.18). Catalysed by nicotinate-nucleotide adenylyltransferase: nadD (PESP_a1336).
5) Deamino-NAD+ => NAD+. ATP + Deamino-NAD+ + Ammonia <=> AMP + Diphosphate + NAD+ (R00189, EC 6.3.1.5). Catalysed by NAD+ synthase: nadE (PESP_a0089).

Further reactions:
  Succinate semialdehyde => Succinate. Succinate semialdehyde + NAD+ + H2O <=> Succinate + NADH + H+ (R00713, EC 1.2.1.16). Catalysed by succinate-semialdehyde dehydrogenase / glutarate-semialdehyde dehydrogenase: gabD (PESP_a0446), gabD (PESP_a0842).
  Succinate semialdehyde => Succinate. Succinate semialdehyde + NADP+ + H2O <=> Succinate + NADPH + H+ (R00714, EC 1.2.1.16, 1.2.1.79). Catalysed by succinate-semialdehyde dehydrogenase / glutarate-semialdehyde dehydrogenase: gabD.
  Nicotinate D-ribonucleotide => Nicotinate D-ribonucleoside. Nicotinate D-ribonucleotide + H2O <=> Nicotinate D-ribonucleoside + Orthophosphate (R03346, EC 3.1.3.5). Catalysed by 5'/3'-nucleotidase: surE (PESP_a3005); 5'-nucleotidase / UDP-sugar diphosphatase: PESP_a2770, ushA (PESP_b0608).
  Nicotinate D-ribonucleoside <=> Nicotinate. Nicotinate D-ribonucleoside + Orthophosphate <=> Nicotinate + alpha-D-Ribose 1-phosphate + H+ (R02295, EC 2.4.2.1). Catalysed by purine-nucleoside phosphorylase: deoD (PESP_b0189).
  Deamino-NAD+ => Nicotinate D-ribonucleotide. Deamino-NAD+ + H2O <=> AMP + Nicotinate D-ribonucleotide (R03004, EC 3.6.1.22, 3.6.1.9). Catalysed by NAD+ diphosphatase: nudC (PESP_a1441); nucleoside triphosphate diphosphatase: mazG (PESP_a2938).
  NAD+ => Nicotinamide D-ribonucleotide. NAD+ + H2O <=> AMP + Nicotinamide D-ribonucleotide (R00103, EC 3.6.1.22, 3.6.1.9). Catalysed by NAD+ diphosphatase: nudC; nucleoside triphosphate diphosphatase: mazG.
  Nicotinamide D-ribonucleotide <=> NAD+. ATP + Nicotinamide D-ribonucleotide <=> Diphosphate + NAD+ (R00137, EC 2.7.7.18). Catalysed by nicotinate-nucleotide adenylyltransferase: nadD.
  NAD+ => NADP+. ATP + NAD+ <=> ADP + NADP+ (R00104, EC 2.7.1.23). Catalysed by NAD+ kinase: ppnK (PESP_a2384).
  NAD+ <=> NADP+. NADPH + NAD+ <=> NADP+ + NADH (R00112, EC 1.6.1.1). Catalysed by NAD(P) transhydrogenase: sthA (PESP_a3713).
  NAD+ => Nicotinamide. NAD+ + Histone N6-acetyl-L-lysine + H2O <=> Nicotinamide + Histone-L-lysine + O-Acetyl-ADP-ribose + H+ (R10633, EC 2.3.1.286). Catalysed by NAD-dependent protein deacetylase/lipoamidase: npdA (PESP_b0291).
  NAD+ => Nicotinamide. NAD+ + Protein N6-acetyl-L-lysine + H2O <=> Nicotinamide + Protein lysine + O-Acetyl-ADP-ribose + H+ (R10634, EC 2.3.1.286). Catalysed by NAD-dependent protein deacetylase/lipoamidase: npdA.
  Nicotinamide D-ribonucleotide => Nicotinate D-ribonucleotide. Nicotinamide D-ribonucleotide + H2O <=> Nicotinate D-ribonucleotide + Ammonia (R02322, EC 3.5.1.42). Catalysed by nicotinamide-nucleotide amidase: pncC (PESP_a2999).
  Nicotinamide D-ribonucleotide => Nicotinamide-beta-riboside. Nicotinamide D-ribonucleotide + H2O <=> Nicotinamide-beta-riboside + Orthophosphate (R02323, EC 3.1.3.5). Catalysed by 5'/3'-nucleotidase: surE; 5'-nucleotidase / UDP-sugar diphosphatase: PESP_a2770, ushA.
  Nicotinamide-beta-riboside <=> Nicotinamide. Nicotinamide-beta-riboside + Orthophosphate <=> Nicotinamide + alpha-D-Ribose 1-phosphate (R02294, EC 2.4.2.1). Catalysed by purine-nucleoside phosphorylase: deoD.

Modules complete in this genome:
  NAD biosynthesis, aspartate => quinolinate => NAD (M00115)
